Organism: Colletotrichum musicola. Proteins placed by automatic annotation (unreviewed entries).

Sub-pathway: L-homoserine from L-aspartate
Step 2 of 3: aspartate-semialdehyde dehydrogenase (EC 1.2.1.11). Genes: CMUS01_06565 (A0A8H6NH41)
  L-aspartate 4-semialdehyde + phosphate + NADP(+) = 4-phospho-L-aspartate + NADPH + H(+) [RHEA:24284]
Step 3 of 3: homoserine dehydrogenase (EC 1.1.1.3). Genes: CMUS01_10117 (A0A8H6K5B2)
  L-homoserine + NADP(+) = L-aspartate 4-semialdehyde + NADPH + H(+) [RHEA:15761]

Not placed at a step:
Other members. Genes: CMUS01_03950 (A0A8H6NPW3)

Pathway: L-methionine biosynthesis via de novo pathway (amino-acid biosynthesis) in Colletotrichum musicola.
